A KEGG organism pathway
Organism: Arcobacter aquimarinus (Prokaryotes > Bacteria > Campylobacterota > Arcobacter)
Derived from the reference map by orthology, which does not show that the pathway is active here.

Reactions
- 2,4-Diamino-6-nitrotoluene <=> 2,4-Diamino-6-hydroxylaminotoluene (R08034, EC 1.12.99.6, 1.2.7.1). Catalysed by pyruvate ferredoxin oxidoreductase alpha subunit: porA (AAQM_0154); pyruvate ferredoxin oxidoreductase beta subunit: porB (AAQM_0153); pyruvate ferredoxin oxidoreductase delta subunit: porD (AAQM_0155); uptake hydrogenase small subunit: AAQM_1645.

Name of this pathway: Nitrotoluene degradation - Arcobacter aquimarinus
KEGG pathway aaqi00633
Class: Metabolism > Xenobiotics biodegradation and metabolism
